# Cell cycle organisation > mitosis and meiosis > sister chromatid separation > spindle assembly checkpoint machinery > mitotic checkpoint kinase (MPS1)

Organism: Eucalyptus grandis
Source: MapMan bin assignment (PLAZA 5.0)

Genes assigned to this bin (1):
- LOC104450473 (serine/threonine-protein kinase MPS1)

Identifier: 13.3.4.5.6
Parent bin: Cell cycle organisation > mitosis and meiosis > sister chromatid separation > spindle assembly checkpoint machinery
